Coumarin biosynthesis (via 2-coumarate)

Organism: Oryza australiensis
Source: Plant Reactome R-OAU-1119284; GO: coumarin biosynthetic process (GO:0009805)

Inferred computationally, by protein orthology, from the curated rice pathway; names of forms and residue numbers follow that pathway's proteins.

Part of: Secondary metabolism

Steps:

Step 1: coumarinic acid-beta-D-glucoside+H2O->coumarinate+beta-D-glucose
Equation: coumarinic acid-beta-D-glucoside + H2O → coumarinate + beta-D-glucose
Location: cytosol
Enzyme or catalyst: Homologues of Os3bglu7 - beta-glucosidase (LOC_OS03G49600.1), beta-glucosidase activity (EC 3.2.1.21)
Where:
  coumarinic acid-beta-D-glucoside = 2-(beta-D-glucosyloxy)-cis-cinnamic acid
  coumarinate = 2-(beta-D-glucosyloxy)-cis-cinnamate
  beta-D-glucose = D-glucopyranose
  Homologues of Os3bglu7 - beta-glucosidase (LOC_OS03G49600.1) = any of AuLcomp58545_c0_seq1, AuLcomp62556_c0_seq1, AuLcomp62487_c0_seq1, AuLcomp58570_c0_seq1, AuLcomp10599_c0_seq1, AuLcomp10601_c0_seq1

Members (6): AuLcomp10599_c0_seq1, AuLcomp10601_c0_seq1, AuLcomp58545_c0_seq1, AuLcomp58570_c0_seq1, AuLcomp62487_c0_seq1, AuLcomp62556_c0_seq1